AMP biosynthesis via de novo pathway in Paenibacillus macerans

Class: Purine metabolism. Proteins placed by automatic annotation (unreviewed entries).

Sub-pathway: AMP from IMP
Step 1 of 2: adenylosuccinate synthase (EC 6.3.4.4). Genes: purA (DJ90_1121, A0A090Y7Y6)
  IMP + L-aspartate + GTP = N(6)-(1,2-dicarboxyethyl)-AMP + GDP + phosphate + 2 H(+) [RHEA:15753]
Step 2 of 2: adenylosuccinate lyase (EC 4.3.2.2). Genes: purB (DJ90_321, A0A090Z5M0)
  (2S)-2-[5-amino-1-(5-phospho-beta-D-ribosyl)imidazole-4-carboxamido]succinate = 5-amino-1-(5-phospho-beta-D-ribosyl)imidazole-4-carboxamide + fumarate [RHEA:23920]
  N(6)-(1,2-dicarboxyethyl)-AMP = fumarate + AMP [RHEA:16853]

Not placed at a step:
Other members. Genes: purB (DJ90_1136, A0A090Y9M5)
